A KEGG organism pathway
Organism: Janibacter zhaoxuefangae G56
Genes are placed on KEGG's reference pathway by orthology. The organism may not use every step.
Only part of this genome's gene assignments is listed here.

## Reactions
  L-Methionine => S-Adenosyl-L-methionine. Orthophosphate + Diphosphate + S-Adenosyl-L-methionine <=> ATP + L-Methionine + H2O (R00177, EC 2.5.1.6). Catalysed by S-adenosylmethionine synthetase: metK (ACQBAS_06995).

Name of this pathway: Biosynthesis of various plant secondary metabolites - Janibacter zhaoxuefangae G56
KEGG pathway jza00999
Class: Metabolism > Biosynthesis of other secondary metabolites
